Carbohydrate-active enzymes of one genome, by CAZy family (locus or protein name [GenBank protein]).
Glycoside Hydrolases (GH) in 11 proteins; GlycosylTransferases (GT) in 35 proteins; Carbohydrate Esterases (CE) in 1 proteins; Carbohydrate-Binding Modules (CBM) in 3 proteins

GH3
  WCX18_08770 [XAT99502.1]
GH13
  WCX18_07850 [XAT99329.1]
  WCX18_09535 [XAT99647.1]
GH23
  WCX18_06490 [XAT99065.1]
GH23+CBM50+CBM50
  WCX18_06355 [XAU01514.1]
GH57
  WCX18_06805 [XAT99126.1]
GH73
  WCX18_05875 [XAU01419.1]
GH77
  WCX18_02510 (MalQ) [XAU00765.1]
GH102
  WCX18_06965 [XAT99157.1]
GHnc
  WCX18_06880 [XAT99140.1]
GT2
  WCX18_02950 [XAU00849.1]
  WCX18_11535 [XAU00029.1]
  WCX18_07320 [XAT99223.1]
  WCX18_11180 [XAT99959.1]
  WCX18_11460 [XAU00014.1]
GT4
  WCX18_11510 [XAU00024.1]
  WCX18_02275 [XAU00719.1]
  WCX18_12255 [XAU00166.1]
  WCX18_11495 [XAU00021.1]
  WCX18_12250 [XAU00165.1]
  WCX18_11440 [XAU00010.1]
  WCX18_11435 [XAU00009.1]
  WCX18_11505 [XAU00023.1]
  WCX18_11195 [XAT99961.1]
  WCX18_03170 [XAU00893.1]
GT5
  WCX18_06795 [XAT99124.1]
  WCX18_06790 (GlgA) [XAT99123.1]
GT9
  WCX18_09995 (WaaC) [XAT99735.1]
  WCX18_11220 (WaaF) [XAT99966.1]
  WCX18_05400 [XAU01327.1]
GT19
  WCX18_07010 (LpxB) [XAT99166.1]
GT20
  WCX18_09540 (GgpS) [XAT99648.1]
GT28
  WCX18_02065 (MurG) [XAU00679.1]
GT30
  WCX18_02475 (WaaA) [XAU00758.1]
GT35
  WCX18_06775 (GlgP) [XAT99120.1]
GT51
  WCX18_02110 [XAU01533.1]
GT56
  WCX18_11175 [XAT99958.1]
GT66
  WCX18_12245 [XAU00164.1]
GT81
  WCX18_07855 [XAT99330.1]
GT119
  WCX18_02060 [XAU00678.1]
  WCX18_03445 [XAU00947.1]
GT122
  WCX18_11450 [XAU00012.1]
GTnc
  WCX18_11520 [XAU00026.1]
  WCX18_11200 [XAT99962.1]
  WCX18_08245 [XAT99407.1]
CE11
  WCX18_09455 (LpxC) [XAT99631.1]
CBM48
  WCX18_06815 [XAT99128.1]
CBM48+GH13
  WCX18_06785 (GlgB) [XAT99122.1]

This is Thiomicrolovo zhangzhouensis HSL1-2.